MapMan bin: Protein translocation > endoplasmic reticulum > GET post-translational insertion system > component GET3
Species: Lonicera japonica
Database: MapMan bin assignment (PLAZA 5.0)
Identifier: 23.3.2.1
Parent bin: Protein translocation > endoplasmic reticulum > GET post-translational insertion system

Genes assigned to this bin (2):
- Lj7A522T33
- Lj9C576G2
